Biosynthesis of unsaturated fatty acids - Streptomyces violaceoruber
KEGG pathway svu01040
Organism: Streptomyces violaceoruber (Prokaryotes > Bacteria > Actinomycetota > Streptomyces)
The steps and any description are KEGG's general ones. This genome's genes are matched to them by orthology.
Class: Metabolism > Lipid metabolism

Reactions
* (6Z,9Z,12Z,15Z,18Z,21Z)-Tetracosahexaenoyl-CoA => (2E,6Z,9Z,12Z,15Z,18Z,21Z)-Tetracosaheptaenoyl-CoA. (6Z,9Z,12Z,15Z,18Z,21Z)-Tetracosahexaenoyl-CoA + Oxygen <=> (2E,6Z,9Z,12Z,15Z,18Z,21Z)-Tetracosaheptaenoyl-CoA + Hydrogen peroxide (R07934, EC 1.3.3.6). Catalysed by acyl-CoA oxidase: B1H20_01480, B1H20_02640.
* (6Z,9Z,12Z,15Z,18Z)-Tetracosapentaenoyl-CoA => (2E,6Z,9Z,12Z,15Z,18Z)-Tetracosahexaenoyl-CoA. (6Z,9Z,12Z,15Z,18Z)-Tetracosapentaenoyl-CoA + Oxygen <=> (2E,6Z,9Z,12Z,15Z,18Z)-Tetracosahexaenoyl-CoA + Hydrogen peroxide (R07950, EC 1.3.3.6). Catalysed by acyl-CoA oxidase: B1H20_01480, B1H20_02640.
* Palmitoyl-CoA => Hexadecanoic acid. Palmitoyl-CoA + H2O <=> CoA + Hexadecanoic acid (R01274, EC 3.1.2.20). Catalysed by acyl-CoA thioesterase II: B1H20_02955, B1H20_10960.
* Octadecanoyl-[acyl-carrier protein] => Oleoyl-[acyl-carrier protein]. Octadecanoyl-[acyl-carrier protein] + 2 Reduced ferredoxin + Oxygen + 2 H+ <=> Oleoyl-[acyl-carrier protein] + 2 Oxidized ferredoxin + 2 H2O (R03370, EC 1.14.19.2). Catalysed by acyl-[acyl-carrier protein] desaturase: B1H20_31360.
* Stearoyl-CoA => Oleoyl-CoA. Stearoyl-CoA + 2 Ferrocytochrome b5 + Oxygen + 2 H+ <=> Oleoyl-CoA + 2 Ferricytochrome b5 + 2 H2O (R02222, EC 1.14.19.1). Catalysed by stearoyl-CoA desaturase (Delta-9 desaturase): B1H20_12950.
* Palmitoyl-CoA => Palmitoleoyl-CoA. Palmitoyl-CoA + 2 Ferrocytochrome b5 + Oxygen + 2 H+ <=> Palmitoleoyl-CoA + 2 Ferricytochrome b5 + 2 H2O (R12173, EC 1.14.19.1). Catalysed by stearoyl-CoA desaturase (Delta-9 desaturase): B1H20_12950.
